# Cell cycle organisation > mitosis and meiosis > metaphase to anaphase transition > Anaphase-Promoting Complex/Cyclosome (APC/C)-dependent ubiquitination > APC/C E3 ubiquitin protein ligase complex > catalytic core subcomplex

Organism: Oryza sativa ssp. indica
Source: MapMan bin assignment (PLAZA 5.0)

Cell cycle organisation > mitosis and meiosis > metaphase to anaphase transition > Anaphase-Promoting Complex/Cyclosome (APC/C)-dependent ubiquitination > APC/C E3 ubiquitin protein ligase complex > catalytic core subcomplex > scaffold component APC2 (1):
- OsR498G0408787100.01

Cell cycle organisation > mitosis and meiosis > metaphase to anaphase transition > Anaphase-Promoting Complex/Cyclosome (APC/C)-dependent ubiquitination > APC/C E3 ubiquitin protein ligase complex > catalytic core subcomplex > component APC10 (1):
- OsR498G0511401700.01

Cell cycle organisation > mitosis and meiosis > metaphase to anaphase transition > Anaphase-Promoting Complex/Cyclosome (APC/C)-dependent ubiquitination > APC/C E3 ubiquitin protein ligase complex > catalytic core subcomplex > component APC11 (1):
OsR498G0714093900.01

Identifier: 13.3.3.1.1.3
Parent bin: Cell cycle organisation > mitosis and meiosis > metaphase to anaphase transition > Anaphase-Promoting Complex/Cyclosome (APC/C)-dependent ubiquitination > APC/C E3 ubiquitin protein ligase complex
Child terms with annotated genes: Cell cycle organisation > mitosis and meiosis > metaphase to anaphase transition > Anaphase-Promoting Complex/Cyclosome (APC/C)-dependent ubiquitination > APC/C E3 ubiquitin protein ligase complex > catalytic core subcomplex > scaffold component APC2 (1); Cell cycle organisation > mitosis and meiosis > metaphase to anaphase transition > Anaphase-Promoting Complex/Cyclosome (APC/C)-dependent ubiquitination > APC/C E3 ubiquitin protein ligase complex > catalytic core subcomplex > component APC10 (1); Cell cycle organisation > mitosis and meiosis > metaphase to anaphase transition > Anaphase-Promoting Complex/Cyclosome (APC/C)-dependent ubiquitination > APC/C E3 ubiquitin protein ligase complex > catalytic core subcomplex > component APC11 (1)
